Camillea tinctor CBS 203.56 v1.0 (CtCBS203_1)

Carbohydrate-active enzymes of this genome, by CAZy family (JGI protein ids).
Taxonomy ID: 110548
Lineage: cellular organisms; Eukaryota; Opisthokonta; Fungi; Dikarya; Ascomycota; saccharomyceta; Pezizomycotina; leotiomyceta; sordariomyceta; Sordariomycetes; Xylariomycetidae; Xylariales; Xylariaceae; Camillea
PMID: 34797921
Glycoside Hydrolases (GH) in 260 proteins; GlycosylTransferases (GT) in 92 proteins; Polysaccharide Lyases (PL) in 18 proteins; Carbohydrate Esterases (CE) in 29 proteins; Auxiliary Activitys (AA) in 106 proteins; Carbohydrate-Binding Modules (CBM) in 58 proteins

GH1
  705656
  719157
GH2
  704377
  597851
  707960
  389801
  721006
  649864
  711971
GH3
  699111
  673582
  388605
  654470
  700140
  703920
  674601
  379725
  654705
  673552
  694024
  415702
  641149
  699424
  717479
  651361
  333764
  80582
  678618
GH5
  412459
  659547
  718867
  708504
  647162
  668447
  671405
  697788
  210032
  636204
  717899
  671169
  296927
  450643
  684358
  488697
  696533
  344761
  699815
  713860
  697212
GH6
  706781
GH7
  266252
  568759
  703537
  589786
GH10
  209262
  277199
GH10+CBM1
  702896
GH11
  682409
  660127
GH12
  698811
GH13
  707971
  671049
  705818
  517844
  688166
GH13+CBM20
  687184
GH13+GH133
  270058
GH15+CBM20
  704000
  479256
GH16
  104927
  283341
  695775
  670528
  421198
  709295
  82741
  704958
  701833
  680455
  711463
  265527
  701831
  8936
  275287
  10671
GH16+CBM1
  254256
GH16+CBM18
  726339
GH17
  658119
  288765
  677468
  280965
  704199
  58747
  465307
GH18
  538065
  721851
  694469
  722494
  159826
  665426
  637844
  707347
  143520
  608713
GH18+CBM1
  719586
GH18+CBM18+GH18
  650645
GH20
  718809
  698957
  713053
GH27
  652281
GH27+CBMnc
  591327
GH28
  721849
  685880
  693147
  726835
  712617
GH29
  724610
GH30
  712460
  714361
  711809
GH31
  262296
  700938
  665898
  703544
  465728
  687584
  363295
  106018
GH32
  710052
GH35
  692113
  666850
  721843
  710865
  700600
GH36
  701927
  696190
GH37
  513544
  249290
GH38
  653763
GH42
  699630
GH43
  704558
  675479
  424044
  703361
  609375
  146408
  704518
  669162
  681759
  130816
  374285
GH43+CBM35
  704917
  230525
  661300
GH43+CBM91
  717963
  697962
GH43+CBMnc
  673924
  432819
  649760
GH43+GH43
  553817
GH45
  234967
GH47
  398780
  725149
  693232
  558532
  673683
  703201
  721637
  523216
  509881
GH51
  698770
  381805
GH53
  722075
GH54+CBM42
  162895
GH55
  476004
  674046
  707572
  643858
  654635
GH62
  659487
GH63
  664947
GH64
  644041
  648200
  687894
  721047
  190867
GH67
  670851
GH71
  703457
  700253
GH72
  656685
  54568
  651443
  657092
GH72+CBM43
  673952
  703241
GH74+CBM1
  608041
GH75
  715811
  695075
GH76
  713015
  715043
  704685
  94734
  660950
  699144
  653259
  29860
  462628
  115551
GH78
  704471
  650201
  699237
  722403
  671724
GH79
  681845
  54187
  441277
  713273
  236561
GH81
  701224
GH92
  725836
  701335
  671248
  686370
  567151
  691943
GH93
  703247
  705980
GH94
  673989
GH95
  713835
GH105
  295390
  699774
  539674
GH115
  433767
GH125
  711071
  254915
  475910
GH128
  574501
  170247
  725966
  688563
GH131
  698643
GH131+CBM1
  693606
GH132
  402207
  218479
GH142
  695718
GH146
  406218
GH152
  708212
GH154
  709675
GHnc
  425896
  704279
  647810
  406343
  479078
  465504
GT1
  360708
  696485
  711296
  677383
  662546
  719322
  504261
  162719
GT2
  708948
  679027
  717354
  652209
  716173
  202958
  482482
  722508
  660182
  649352
  679019
GT3
  710284
GT4
  702658
  647226
  436958
  688725
  184348
GT8
  163656
  687230
  714841
GT15
  689456
  649166
  677403
  146228
  693928
  415177
GT17
  688211
GT20
  699072
  310617
  233082
GT21
  690113
GT22
  717315
  697487
  278179
  469404
GT24
  659508
GT31
  267980
  702939
GT32
  181417
  296041
  125901
GT33
  466532
GT34
  699054
  174456
GT35
  257995
GT39
  705850
  489318
  712185
GT41
  714804
GT48
  58808
GT50
  383285
GT57
  626700
  692936
GT58
  70820
GT59
  583948
GT62
  280088
  35790
  201434
  426187
GT66
  688250
GT69
  492550
  694801
  602373
GT71
  716096
GT76
  693266
GT90
  450299
  10374
  701964
  687360
  648123
GT139
  703854
GTnc
  721822
  677767
  647354
  666435
  656511
  683368
  657753
  653867
  317163
  248772
  674558
  573282
  698461
PL1
  91870
  52312
  601613
  342402
  721563
  695751
PL3
  722579
  704384
  699601
  721482
PL4
  706252
  494895
  703260
  303072
PL9
  722897
PL20
  715507
PL26
  158974
PL42
  155425
CE1
  710203
  697251
  700174
  702008
  724858
CE3
  202845
CE4
  691660
  234727
CE4+CBM18
  705622
CE5
  573710
  722338
  10653
  719979
  724313
  658562
  142989
  724653
CE8
  314538
  602994
CE9
  261807
CE12
  199103
  689569
  505020
CE15
  64694
  694405
CE16
  264852
  709513
CEnc
  712787
AA1
  703533
  613450
  724655
  700613
  700403
  701350
  688696
  367410
  713391
  497284
  670576
  715304
  726492
AA2
  701204
  282910
  698269
  671891
AA3
  653203
  433792
  693037
  685616
  699324
  726356
  654421
  719390
  641317
  681719
  467729
  725958
  651392
  659798
  700674
  272075
  725930
  703316
  718898
  716151
  720721
  674133
  718998
  71607
  718128
  665251
  648696
  700034
  432967
  721762
  436813
  663491
  309910
  677016
  478597
AA4
  700257
  721499
  702504
AA5
  211741
AA6
  666981
AA7
  528059
AA8
  703449
  503177
  691121
AA8+AA3
  706988
  704200
  467375
AA9
  558976
  652067
  344108
  664012
  726614
  704401
  726457
  503766
  698895
  698262
  717770
  720144
  721608
  687026
  372713
  412462
  658805
  19224
  716917
  608799
  722586
  691132
AA9+CBM1
  540007
  190311
  607776
  692108
  395097
AA11
  607880
  203862
  721068
  647042
AA12
  495668
  724839
  415210
AA13
  645906
AA14
  695496
AA16
  435019
  538697
CBM1+GH6
  44360
CBM13
  72464
CBM18
  690669
CBM18+CBM18
  697814
  724505
CBM18+CBM18+CE4
  714723
CBM18+CBM18+GH18
  685566
  506143
CBM18+GH16
  714862
CBM21
  704247
CBM32+AA5
  701548
CBM48
  726324
  655085
  649797
CBM48+GH13
  710206
CBM50
  363674
  176855
  717475
  541605
  691337
  712991
  703073
CBM50+CBM18
  714559
CBM50+CBM18+CBM18+CBM18
  704010
CBM50+CBM50
  716755
CBM50+CBM50+CBM50+CBM50+CBM50
  685563
CBM52
  713374
CBM63
  72793